# O-Antigen repeat unit biosynthesis - Lysinibacillus irui
KEGG pathway liu00542
Organism: Lysinibacillus irui (Prokaryotes > Bacteria > Bacilli > Lysinibacillus)
Genes are placed on KEGG's reference pathway by orthology. The organism may not use every step.
Only part of this genome's gene assignments is listed here.
Class: Metabolism > Glycan biosynthesis and metabolism

Genes:
- OU989_02860: MraY family glycosyltransferase [K02851; EC 2.7.8.33, 2.7.8.35]
- OU989_13920: UDP-N-acetylmuramyl pentapeptide phosphotransferase [K02851; EC 2.7.8.33, 2.7.8.35]
